# Peroxisome - yeast - Trametes versicolor
KEGG pathway tvs04149
Organism: Trametes versicolor (Eukaryotes > Fungi > Basidiomycetes > Agaricomycetes)
Derived from the reference map by orthology, which does not show that the pathway is active here.
Only part of this genome's gene assignments is listed here.
Class: Cellular Processes > Transport and catabolism

[Genes]
- TRAVEDRAFT_144781: malate dehydrogenase [K00026; EC 1.1.1.37]
- TRAVEDRAFT_64103: malate dehydrogenase [K00026; EC 1.1.1.37]
- TRAVEDRAFT_31439: isocitrate dehydrogenase [K00031; EC 1.1.1.42]
- TRAVEDRAFT_133733: acyl-CoA oxidase [K00232; EC 1.3.3.6]
- TRAVEDRAFT_170256: acyl-CoA oxidase [K00232; EC 1.3.3.6]
- TRAVEDRAFT_23749: acyl-CoA oxidase [K00232; EC 1.3.3.6]
- TRAVEDRAFT_26215: acyl-CoA oxidase [K00232; EC 1.3.3.6]
- TRAVEDRAFT_55970: acyl-CoA oxidase [K00232; EC 1.3.3.6]
- TRAVEDRAFT_57395: kynurenine 3-monooxygenase [K00486; EC 1.14.13.9]
- TRAVEDRAFT_142538: acyltransferase ChoActase/COT/CPT [K00624; EC 2.3.1.7]
- TRAVEDRAFT_33838: anion-transporting ATPase [K01551; EC 7.3.2.7, 7.3.-.-]
- TRAVEDRAFT_56326: malate synthase [K01638; EC 2.3.3.9]
- TRAVEDRAFT_29634: citrate synthase [K01647; EC 2.3.3.1]
- TRAVEDRAFT_48824: citrate synthase [K01647; EC 2.3.3.1]
- TRAVEDRAFT_127107: long-chain-fatty-acid-CoA-ligase [K01897; EC 6.2.1.3]
- TRAVEDRAFT_164992: acetyl-CoA synthetase-like protein [K01897; EC 6.2.1.3]
- TRAVEDRAFT_28052: acetyl-CoA synthetase-like protein [K01897; EC 6.2.1.3]
- TRAVEDRAFT_46376: acetyl-CoA synthetase-like protein [K01897; EC 6.2.1.3]
- TRAVEDRAFT_133329: catalase [K03781; EC 1.11.1.6]
- TRAVEDRAFT_152398: catalase [K03781; EC 1.11.1.6]
- TRAVEDRAFT_158944: catalase [K03781; EC 1.11.1.6]
- TRAVEDRAFT_41997: mitochondrial carrier [K05863]
- TRAVEDRAFT_75357: mitofusin [K06030; EC 3.6.5.-]
- TRAVEDRAFT_70094: peroxisomal biogenesis factor 2 [K06664; EC 2.3.2.27, 2.3.2.36]
- TRAVEDRAFT_69660: developmentally regulated GTP binding protein 1 [K06944; EC 3.6.5.-]
- TRAVEDRAFT_158338: acetyl-CoA acyltransferase 1 [K07513; EC 2.3.1.16]
- TRAVEDRAFT_159255: acetyl-CoA acyltransferase 1 [K07513; EC 2.3.1.16]
- TRAVEDRAFT_58924: acetyl-CoA acyltransferase 1 [K07513; EC 2.3.1.16]
- TRAVEDRAFT_30464: Pre protein translocase Sec Sec61-beta subunit [K09481]
- TRAVEDRAFT_175632: SecY protein [K10956]
- TRAVEDRAFT_59218: BRO1-domain-containing protein [K12200]
- TRAVEDRAFT_145877: Delta3-Delta2-enoyl-CoA isomerase [K13239; EC 5.3.3.8]
- TRAVEDRAFT_175684: uncharacterized protein [K13336]
- TRAVEDRAFT_61131: AAA-domain-containing protein [K13338; EC 3.6.4.-]
- TRAVEDRAFT_165737: AAA-domain-containing protein [K13339; EC 3.6.4.-]
- TRAVEDRAFT_26644: TPR-like protein [K13342]
- TRAVEDRAFT_26782: TPR-like protein [K13342]
- TRAVEDRAFT_55339: uncharacterized protein [K13343]
- TRAVEDRAFT_162312: ubiquitin-protein ligase peroxin 12 [K13345]
- TRAVEDRAFT_25862: peroxisomal biogenesis factor 11 [K13352]
- TRAVEDRAFT_169607: adenine nucleotide transporter [K13354]
- TRAVEDRAFT_173285: mitochondrial carrier [K13354]
- TRAVEDRAFT_69747: mitochondrial carrier [K13354]
- TRAVEDRAFT_145091: aspartate aminotransferase [K14454; EC 2.6.1.1]
- TRAVEDRAFT_125356: multifunctional beta-oxidation protein [K14729; EC 4.2.1.-, 1.1.1.-]
- TRAVEDRAFT_139403: adrenoleukodystrophy protein [K15628; EC 7.6.2.4]
- TRAVEDRAFT_30393: uncharacterized protein [K15628; EC 7.6.2.4]
- TRAVEDRAFT_71799: dynamin-related GTPase DNM1 [K17065; EC 3.6.5.5]
- TRAVEDRAFT_33785: uncharacterized protein [K17279]
- TRAVEDRAFT_34861: uncharacterized protein [K17775]
- TRAVEDRAFT_47799: mitochondrial fission 1 protein [K17969]
- TRAVEDRAFT_109386: WD40 repeat-like protein [K17970]
- TRAVEDRAFT_139677: UPF0041-domain-containing protein [K22138]
- TRAVEDRAFT_114359: UPF0041-domain-containing protein [K22139]
